Organism: Caenorhabditis elegans
EC: 1.14.-.-

## Reactions catalysed
2 Reduced adrenal ferredoxin + Androstenedione + Oxygen + 2 Hydrogen Ion => 11b-Hydroxyandrost-4-ene-3,17-dione + 2 Oxidized adrenal ferredoxin + Water

## Function
Cytochromes P450 are a group of heme-thiolate monooxygenases. They oxidize a variety of structurally unrelated compounds, including steroids, fatty acids, and xenobiotics.

Enzyme or complex: Cytochrome P450 11B1 (Probable cytochrome P450 CYP44, cyp-44A1, UniProt Q09660)